A KEGG organism pathway
Organism: Pradoshia sp. D12 (Prokaryotes > Bacteria > Bacilli > Pradoshia)
Genes are placed on KEGG's reference pathway by orthology. The organism may not use every step.

Reaction sequence 1 (genes listed for only part of it)
1) L-Aspartate => 4-Phospho-L-aspartate. ATP + L-Aspartate <=> ADP + 4-Phospho-L-aspartate (R00480, EC 2.7.2.4). Catalysed by aspartate kinase: F7984_05590, dapG (F7984_07105).
2) 4-Phospho-L-aspartate => L-Aspartate 4-semialdehyde. L-Aspartate 4-semialdehyde + Orthophosphate + NADP+ <=> 4-Phospho-L-aspartate + NADPH + H+ (R02291, EC 1.2.1.11). Catalysed by aspartate-semialdehyde dehydrogenase: asd (F7984_07100).
3) L-Aspartate 4-semialdehyde <=> L-Homoserine. L-Homoserine + NAD+ <=> L-Aspartate 4-semialdehyde + NADH + H+ (R01773, EC 1.1.1.3). Catalysed by homoserine dehydrogenase: F7984_16395. Alternatively: L-Homoserine + NADP+ <=> L-Aspartate 4-semialdehyde + NADPH + H+ (R01775, EC 1.1.1.3). Catalysed by homoserine dehydrogenase: F7984_16395.
4) L-Homoserine <=> O-Succinyl-L-homoserine. Succinyl-CoA + L-Homoserine <=> CoA + O-Succinyl-L-homoserine (R01777, EC 2.3.1.46). Catalysed by homoserine O-succinyltransferase/O-acetyltransferase: metA (F7984_11130).
5) O-Succinyl-L-homoserine => L-Cystathionine. O-Succinyl-L-homoserine + L-Cysteine <=> L-Cystathionine + Succinate (R03260, EC 2.5.1.48). Catalysed by cystathionine gamma-synthase: F7984_12990.
6) From the product of step 3: L-Homoserine => O-Phospho-L-homoserine. ATP + L-Homoserine <=> ADP + O-Phospho-L-homoserine (R01771, EC 2.7.1.39). Catalysed by homoserine kinase: F7984_16385.
7) O-Phospho-L-homoserine => L-Cystathionine. Reaction R13363. No gene is listed for this step.
8) L-Cystathionine => L-Homocysteine. L-Cystathionine + H2O <=> L-Homocysteine + Ammonia + Pyruvate (R01286, EC 4.4.1.13). Catalysed by cysteine-S-conjugate beta-lyase: F7984_16190.
9) L-Homocysteine => L-Methionine. 5-Methyltetrahydrofolate + L-Homocysteine <=> Tetrahydrofolate + L-Methionine (R00946, EC 2.1.1.13). Catalysed by 5-methyltetrahydrofolate--homocysteine methyltransferase: metH (F7984_10755); methionine synthase / methylenetetrahydrofolate reductase (NADH): F7984_10760.

Reaction sequence 2
1) L-Serine <=> O-Acetyl-L-serine. L-Serine + Acetyl-CoA <=> O-Acetyl-L-serine + CoA (R00586, EC 2.3.1.30). Catalysed by serine O-acetyltransferase: cysE (F7984_00530).
2) O-Acetyl-L-serine + Hydrogen sulfide => L-Cysteine. O-Acetyl-L-serine + Hydrogen sulfide <=> L-Cysteine + Acetate (R00897, EC 2.5.1.47). Catalysed by cysteine synthase: cysK (F7984_00390).

Reaction sequence 3 (genes listed for only part of it)
1) L-Methionine => S-Adenosyl-L-methionine. Orthophosphate + Diphosphate + S-Adenosyl-L-methionine <=> ATP + L-Methionine + H2O (R00177, EC 2.5.1.6). Catalysed by S-adenosylmethionine synthetase: F7984_15655.
2) S-Adenosyl-L-methionine <=> S-Adenosyl-L-homocysteine (R10404, EC 2.1.1.-). Catalysed by putative AdoMet-dependent methyltransferase: F7984_11920.
3) S-Adenosyl-L-homocysteine => S-Ribosyl-L-homocysteine. S-Adenosyl-L-homocysteine + H2O <=> S-Ribosyl-L-homocysteine + Adenine (R00194, EC 3.2.2.9). Catalysed by adenosylhomocysteine nucleosidase: mtnN (F7984_14055).
4) S-Ribosyl-L-homocysteine => L-Homocysteine. S-Ribosyl-L-homocysteine <=> (S)-4,5-Dihydroxypentane-2,3-dione + L-Homocysteine (R01291, EC 4.4.1.21). Catalysed by S-ribosylhomocysteine lyase: F7984_15705.
5) L-Homocysteine => L-Cystathionine. Reaction R10305. No gene is listed for this step.
6) L-Cystathionine <=> L-Cysteine. Reaction R01001. No gene is listed for this step.

Further reactions
  S-Adenosyl-L-methionine => S-Adenosylmethioninamine. S-Adenosyl-L-methionine + H+ <=> S-Adenosylmethioninamine + CO2 (R00178, EC 4.1.1.50). Catalysed by S-adenosylmethionine decarboxylase: F7984_15100.
  S-Adenosylmethioninamine => 5'-Methylthioadenosine. S-Adenosylmethioninamine + Putrescine <=> 5'-Methylthioadenosine + Spermidine (R01920, EC 2.5.1.16). Catalysed by spermidine synthase: speE (F7984_05185), speE (F7984_18225).
  5'-Methylthioadenosine => 5-Methylthio-D-ribose. 5'-Methylthioadenosine + H2O <=> Adenine + 5-Methylthio-D-ribose (R01401, EC 3.2.2.9). Catalysed by adenosylhomocysteine nucleosidase: mtnN.
  5'-Methylthioadenosine => S-Methyl-5-thio-D-ribose 1-phosphate. 5'-Methylthioadenosine + Orthophosphate <=> Adenine + S-Methyl-5-thio-D-ribose 1-phosphate (R01402, EC 2.4.2.28). Catalysed by purine-nucleoside/S-methyl-5'-thioadenosine phosphorylase / adenosine deaminase: pgeF (F7984_06410).
  4-Methylthio-2-oxobutanoic acid <=> L-Methionine. L-Glutamine + 4-Methylthio-2-oxobutanoic acid <=> 2-Oxoglutaramate + L-Methionine (R12507, EC 2.6.1.117). Catalysed by L-glutamine---4-(methylsulfanyl)-2-oxobutanoate aminotransferase: F7984_03870.
  S-Adenosyl-L-methionine => S-Adenosyl-L-homocysteine. S-Adenosyl-L-methionine + DNA cytosine <=> S-Adenosyl-L-homocysteine + 5-Methylcytosine in DNA (R04858, EC 2.1.1.37). Catalysed by DNA (cytosine-5)-methyltransferase 1: F7984_12260.
  L-Methionine => Methanethiol. L-Methionine + H2O <=> Methanethiol + Ammonia + 2-Oxobutanoate (R00654, EC 4.4.1.11). Catalysed by methionine-gamma-lyase: megL (F7984_02290).
  Methanethiol => L-Methionine. O-Acetyl-L-homoserine + Methanethiol <=> L-Methionine + Acetate (R00651, EC 2.5.1.49). Catalysed by O-acetylhomoserine (thiol)-lyase: F7984_16520.
  L-Homoserine => O-Acetyl-L-homoserine. Acetyl-CoA + L-Homoserine <=> CoA + O-Acetyl-L-homoserine (R01776, EC 2.3.1.31). Catalysed by homoserine O-succinyltransferase/O-acetyltransferase: metA.
  O-Acetyl-L-homoserine => L-Homocysteine. O-Acetyl-L-homoserine + Hydrogen sulfide <=> L-Homocysteine + Acetate (R01287, EC 2.5.1.49). Catalysed by O-acetylhomoserine (thiol)-lyase: F7984_16520.
  O-Acetyl-L-homoserine => L-Homocysteine. O-Acetyl-L-homoserine + Thiosulfate + Thioredoxin + H+ <=> L-Homocysteine + Sulfite + Thioredoxin disulfide + Acetate (R02026). Catalysed by cystathionine gamma-synthase: F7984_12990; O-acetylhomoserine (thiol)-lyase: F7984_16520.
  O-Acetyl-L-homoserine => L-Cystathionine. O-Acetyl-L-homoserine + L-Cysteine <=> L-Cystathionine + Acetate (R03217, EC 2.5.1.48). Catalysed by cystathionine gamma-synthase: F7984_12990.
  O-Succinyl-L-homoserine => 2-Oxobutanoate. O-Succinyl-L-homoserine + H2O <=> 2-Oxobutanoate + Succinate + Ammonia (R00999, EC 2.5.1.48). Catalysed by cystathionine gamma-synthase: F7984_12990.
  2-Oxobutanoate <=> (S)-2-Aminobutanoate. (S)-2-Aminobutanoate + 2-Oxoglutarate <=> 2-Oxobutanoate + L-Glutamate (R10991, EC 2.6.1.42). Catalysed by branched-chain amino acid aminotransferase: F7984_09975.
  (S)-2-Aminobutanoate => gamma-L-Glutamyl-L-2-aminobutyrate. ATP + L-Glutamate + (S)-2-Aminobutanoate <=> ADP + Orthophosphate + gamma-L-Glutamyl-L-2-aminobutyrate (R10993, EC 6.3.2.2). Catalysed by glutamate---cysteine ligase: gshAB (F7984_01100).
  O-Succinyl-L-homoserine => L-Homocysteine. O-Succinyl-L-homoserine + Hydrogen sulfide <=> L-Homocysteine + Succinate (R01288, EC 2.5.1.48). Catalysed by cystathionine gamma-synthase: F7984_12990.
  L-Cysteine <=> Pyruvate. L-Cysteine + H2O <=> Hydrogen sulfide + Pyruvate + Ammonia (R00782, EC 4.4.1.13). Catalysed by cysteine-S-conjugate beta-lyase: F7984_16190.
  3-Sulfino-L-alanine <=> L-Alanine + Sulfur dioxide (R00863, EC 4.1.1.12). Catalysed by aspartate 4-decarboxylase: aspD (F7984_03280).
  3-Sulfino-L-alanine => 3-Sulfinylpyruvate. 3-Sulfino-L-alanine + 2-Oxoglutarate <=> 3-Sulfinylpyruvate + L-Glutamate (R02619, EC 2.6.1.1). Catalysed by aspartate aminotransferase: F7984_11340.
  Mercaptopyruvate => 3-Mercaptolactate. 3-Mercaptolactate + NAD+ <=> Mercaptopyruvate + NADH + H+ (R03104, EC 1.1.1.27). Catalysed by L-lactate dehydrogenase: F7984_08450, F7984_13575.
  Mercaptopyruvate => Pyruvate. Mercaptopyruvate + Thioredoxin <=> Hydrogen sulfide + Pyruvate + Thioredoxin disulfide (R03105, EC 2.8.1.2). Catalysed by thiosulfate/3-mercaptopyruvate sulfurtransferase: F7984_09660, F7984_11185.
  L-Cysteine <=> Mercaptopyruvate. L-Cysteine + 2-Oxoglutarate <=> Mercaptopyruvate + Glutamate (R00896, EC 2.6.1.1). Catalysed by aspartate aminotransferase: F7984_11340.
  L-Cysteate <=> 3-Sulfopyruvate. L-Cysteate + 2-Oxoglutarate <=> 3-Sulfopyruvate + L-Glutamate (R02433, EC 2.6.1.1). Catalysed by aspartate aminotransferase: F7984_11340.
  L-Cystine => Thiocysteine. L-Cystine + H2O <=> Pyruvate + Ammonia + Thiocysteine (R02408, EC 4.4.1.13). Catalysed by cysteine-S-conjugate beta-lyase: F7984_16190.
  L-Serine => Dehydroalanine. L-Serine <=> Dehydroalanine + H2O (R00590, EC 4.3.1.17). Catalysed by L-serine dehydratase: sdaAB (F7984_05260), sdaAA (F7984_05265), sdaAB (F7984_06620), sdaAA (F7984_10695), sdaAB (F7984_10700).
  O-Phospho-L-serine <=> 3-Phosphonooxypyruvate. O-Phospho-L-serine + 2-Oxoglutarate <=> 3-Phosphonooxypyruvate + L-Glutamate (R04173, EC 2.6.1.52). Catalysed by phosphoserine aminotransferase: serC (F7984_04125).
  3-Phosphonooxypyruvate <=> 3-Phospho-D-glycerate. 3-Phospho-D-glycerate + NAD+ <=> 3-Phosphonooxypyruvate + NADH + H+ (R01513, EC 1.1.1.95). Catalysed by D-3-phosphoglycerate dehydrogenase / 2-oxoglutarate reductase: F7984_11660.
  O-Phospho-L-serine => L-Cysteine. O-Phospho-L-serine + Hydrogen sulfide <=> L-Cysteine + Orthophosphate (R07274, EC 2.5.1.47). Catalysed by cysteine synthase: cysK.
  L-Methionine S-oxide => L-Methionine. L-Methionine + Thioredoxin disulfide + H2O <=> L-Methionine S-oxide + Thioredoxin (R02025, EC 1.8.4.14). Catalysed by L-methionine (R)-S-oxide reductase: F7984_15355.
  (2R)-3-Sulfolactate <=> 3-Sulfopyruvate. (2R)-3-Sulfolactate + NAD+ <=> 3-Sulfopyruvate + NADH + H+ (R07136, EC 1.1.1.37). Catalysed by malate dehydrogenase: mdh (F7984_15140).

Compounds on the reference map, across all species
S-Adenosyl-L-methionine; S-Adenosyl-L-homocysteine; Pyruvate; L-Alanine; L-Aspartate; Glutathione; Sulfate; L-Serine; L-Methionine; Sulfite; L-Cysteine; 2-Oxobutanoate; L-Homocysteine; 5'-Methylthioadenosine; 3-Phospho-D-glycerate; L-Homoserine; Hydrogen sulfide; Methanethiol; L-Aspartate 4-semialdehyde; L-Cystine; L-Cysteate; 3-Sulfino-L-alanine; D-Cysteine; Mercaptopyruvate; O-Acetyl-L-serine; O-Phospho-L-serine; O-Acetyl-L-homoserine; O-Phospho-L-homoserine; O-Succinyl-L-homoserine; S-Adenosylmethioninamine; 4-Methylthio-2-oxobutanoic acid; 1-Aminocyclopropane-1-carboxylate; L-Homocystine; Thiocysteine; Dehydroalanine; L-Cystathionine; (S)-2-Aminobutanoate; L-Methionine S-oxide; 4-Phospho-L-aspartate; 5-Methylthio-D-ribose; N-Formylmethionine; 3-Phosphonooxypyruvate; S-Inosyl-L-homocysteine; S-Ribosyl-L-homocysteine; S-Methyl-5-thio-D-ribose 1-phosphate; S-Methyl-5-thio-D-ribulose 1-phosphate; Nicotianamine; Aminoacyl-L-methionine; S-Glutathionyl-L-cysteine; 3-Sulfinylpyruvate; 3-Sulfopyruvate; 3-Mercaptolactate; S-Sulfo-L-cysteine; Ethylene; 3-(Methylthio)propanoate; Sulfur dioxide; 1-Deoxy-D-xylulose 5-phosphate; HSO3-; (S)-3-Sulfolactate; (2R)-3-Sulfolactate; 1,2-Dihydroxy-5-(methylthio)pent-1-en-3-one; 2,3-Diketo-5-methylthiopentyl-1-phosphate; 2-Hydroxy-3-keto-5-methylthiopentenyl-1-phosphate; N-Acyl-L-homoserine lactone; 5'-S-Methyl-5'-thioinosine; gamma-L-Glutamyl-L-2-aminobutyrate; Ophthalmate; S-Methyl-1-thio-D-xylulose 5-phosphate

Name of this pathway: Cysteine and methionine metabolism - Pradoshia sp. D12
KEGG pathway prd00270
Class: Metabolism > Amino acid metabolism

Cysteine and methionine are sulfur-containing amino acids. Cysteine is synthesized from serine through different pathways in different organism groups. In bacteria and plants, cysteine is converted from serine (via acetylserine) by transfer of hydrogen sulfide. In animals, methionine-derived homocysteine is used as sulfur source and its condensation product with serine (cystathionine) is converted to cysteine. Cysteine is metabolized to pyruvate in multiple routes. Methionine is an essential amino acid, which animals cannot synthesize. In bacteria and plants, methionine is synthesized from aspartate. S-Adenosylmethionine (SAM), synthesized from methionine and ATP, is a methyl group donor in many important transfer reactions including DNA methylation for regulation of gene expression. SAM may also be used to regenerate methionine in the methionine salvage pathway.

Modules complete in this genome
  Cysteine biosynthesis, serine => cysteine (M00021)
  Methionine biosynthesis, aspartate => homoserine => methionine (M00017)

Related pathways
  Glycolysis / Gluconeogenesis; Alanine, aspartate and glutamate metabolism; Glycine, serine and threonine metabolism; Valine, leucine and isoleucine biosynthesis; Taurine and hypotaurine metabolism; Glutathione metabolism; Pyruvate metabolism; Propanoate metabolism; Pantothenate and CoA biosynthesis; Terpenoid backbone biosynthesis; Sulfur metabolism
